RNA processing > RNA homeostasis > mRNA deadenylation-dependent decay > mRNA deadenylation > CCR4-NOT complex > deadenylase component CCR4
Beta vulgaris subsp. vulgaris, MapMan bin assignment (MapMan store resource 534)

Identifier: 16.4.3.1.2.1
Parent bin: RNA processing > RNA homeostasis > mRNA deadenylation-dependent decay > mRNA deadenylation > CCR4-NOT complex

Genes assigned to this bin (2):
- bv1_009180_mwyn
- bv3_068850_inxw
